Organism: Rodentibacter genomosp. 1. Proteins placed by automatic annotation (unreviewed entries).

Sub-pathway: orotate from (S)-dihydroorotate (quinone route)
Step 1 of 1: dihydroorotate dehydrogenase (quinone) (EC 1.3.5.2). Genes: pyrD (BKK54_01770, A0A1V3J8J7)
  (S)-dihydroorotate + a quinone = orotate + a quinol [RHEA:30187]

Sub-pathway: UMP from orotate
Step 1 of 2: orotate phosphoribosyltransferase (EC 2.4.2.10). Genes: pyrE (BKK54_03385, A0A1V3J870)
  orotidine 5'-phosphate + diphosphate = orotate + 5-phospho-alpha-D-ribose 1-diphosphate [RHEA:10380]
Step 2 of 2: orotidine-5'-phosphate decarboxylase (EC 4.1.1.23). Genes: pyrF (BKK54_01865, A0A1V3J9I7)
  orotidine 5'-phosphate + H(+) = UMP + CO2 [RHEA:11596]

Pathway: UMP biosynthesis via de novo pathway (pyrimidine metabolism) in Rodentibacter genomosp. 1.
